Pathway: ABC transporters - Gulosibacter molinativorax
KEGG pathway gmn02010
Organism: Gulosibacter molinativorax (Prokaryotes > Bacteria > Actinomycetota > Gulosibacter)
Genes are placed on KEGG's reference pathway by orthology. The organism may not use every step.
Class: Environmental Information Processing > Membrane transport

The ATP-binding cassette (ABC) transporters form one of the largest known protein families, and are widespread in bacteria, archaea, and eukaryotes. They couple ATP hydrolysis to active transport of a wide variety of substrates such as ions, sugars, lipids, sterols, peptides, proteins, and drugs. The structure of a prokaryotic ABC transporter usually consists of three components; typically two integral membrane proteins each having six transmembrane segments, two peripheral proteins that bind and hydrolyze ATP, and a periplasmic (or lipoprotein) substrate-binding protein. Many of the genes for the three components form operons as in fact observed in many bacterial and archaeal genomes. On the other hand, in a typical eukaryotic ABC transporter, the membrane spanning protein and the ATP-binding protein are fused, forming a multi-domain protein with the membrane-spanning domain (MSD) and the nucleotide-binding domain (NBD).

## Interactions and regulation (reference wiring, genes placed by orthology)
Orthophosphate is linked to the complex of pstB + pstA + pstC + pstS (relation type not given).
L-Glutamine is linked to the complex of artM + glnP (relation type not given).
Orthophosphoric monoester is linked to the complex of phnC + phnE + phnD (relation type not given).
Teichoic acid is linked to tagH (relation type not given).
Alkanesulfonate is linked to the complex of ssuB + ssuC + ssuA (relation type not given).
Hemine is linked to the complex of hrtA/ytrE + GMOLON4_1555 [hrtB]/GMOLON4_2797 [hrtB]/GMOLON4_507 [hrtB] (relation type not given).
Thiamine is linked to the complex of cysA + modB + thiB (relation type not given).
Molybdate is linked to cysW (relation type not given).
L-Glutamate is linked to the complex of artP + gluD + gluC + gluB (relation type not given).
Maltose/Maltodextrin is linked to ugpC/ggtA/sugC (relation type not given).
Betaine/Choline/L-Proline is linked to the complex of gbuA + proW (relation type not given).
Betaine/Choline/L-Proline is linked to the complex of proV + proZ/proW + osmF (relation type not given).
Galactose oligosaccharide/Cyclomaltodextrin/Maltodextrin is linked to ugpC/ggtA/sugC (relation type not given).
L-Valine/L-Leucine/L-Isoleucine is linked to the complex of braG/livF + livG/braF + livM/livG + braD/livH + livK (relation type not given).
Melibiose/Raffinose/Isomaltotriose is linked to ugpC/ggtA/sugC (relation type not given).
Mannitol/D-Sorbitol is linked to ugpC/ggtA/sugC (relation type not given).
D-Methionine is linked to the complex of metN + metP + metQ (relation type not given).
Sucrose/Maltose/alpha,alpha-Trehalose is linked to ugpC/ggtA/sugC (relation type not given).
alpha,alpha-Trehalose/Maltose is linked to the complex of sugD + malF + malE (relation type not given).
Cellobiose is linked to ugpC/ggtA/sugC (relation type not given).
alpha-1,5-L-Arabinobiose/alpha-1,5-L-Arabinotriose/alpha-1,5-L-Arabinotetraose is linked to ugpC/ggtA/sugC (relation type not given).
Chitobiose is linked to ugpC/ggtA/sugC (relation type not given).
D-Glucose/D-Mannose is linked to ugpC/ggtA/sugC (relation type not given).
Adenosine/Inosine/Uridine is linked to rbsA (relation type not given).
Zinc cation/Manganese/Fe2+ is linked to the complex of adcC + mntC + iutC + mntA (relation type not given).
AI-2/D-Ribose/D-Xylose is linked to the complex of rbsC + rbsB (relation type not given).
Biotin is linked to the complex of cbiQ + bioM + bioY (relation type not given).
Biotin is linked to bioY (relation type not given).
sn-Glycerol 3-phosphate is linked to the complex of ugpE + ugpA (relation type not given).

## Genes
ssuA (GMOLON4_2092): Putative aliphatic sulfonates ABC transporter, substrate-binding protein SsuA [K15553]
ssuC (GMOLON4_2975): Aliphatic sulfonates ABC transporter permease SsuC [K15554]
ssuB (GMOLON4_2971): ABC transporter [K15555; EC 7.6.2.14]
cysW (GMOLON4_2888): Sulfate transport system permease protein CysW [K02018]
thiB (GMOLON4_102): Thiamine-binding periplasmic protein [K02064]
modB (GMOLON4_103): Iron ABC transporter permease [K02063]
cysA (GMOLON4_104): Polyamine-transporting ATPase [K02062; EC 7.6.2.15]
proW (GMOLON4_209): Glycine betaine ABC transporter, permease protein [K02001]
gbuA (GMOLON4_208): Glycine betaine/carnitine transport ATP-binding protein GbuA [K02000; EC 7.6.2.9]
osmF (GMOLON4_519): Putative osmoprotectant uptake system substrate-binding protein OsmF [K05845]
proZ (GMOLON4_520): IM protein of glycine betaine / choline ABC transporter [K05846]
proW (GMOLON4_521): ABC-type proline/glycine betaine transport system, permease component [K05846]
proV (GMOLON4_522): Putative proline/glycine/betaine/choline ABC transporter, ATP-binding protein [K05847; EC 7.6.2.9]
ugpC (GMOLON4_1956): Glycerol-3-phosphate transporter subunit ATP-binding component of ABC superfamily [K10112; EC 7.5.2.-]
ggtA (GMOLON4_2155): Sugar ABC transporter ATP-binding protein [K10112; EC 7.5.2.-]
sugC (GMOLON4_3192): Trehalose import ATP-binding protein SugC [K10112; EC 7.5.2.-]
malE (GMOLON4_1955): Maltose/maltodextrin transport system substrate-binding protein [K10236]
malF (GMOLON4_1954): Maltose transport system permease protein malF [K10237]
sugD (GMOLON4_1953): Sugar ABC transport system subunit [K10238]
rbsA (GMOLON4_2914): ABC transporter, ATP-binding protein [K23537]
rbsB (GMOLON4_924): ABC transporter substrate binding protein [K10439]
rbsC (GMOLON4_2002): Ribose ABC transporter permease [K10440]
rbsC (GMOLON4_925): Ribose transport system permease protein rbsC membrane component of ABC superfamily [K10440]
ugpA (GMOLON4_2160): SN-glycerol-3-phosphate transport system permease protein [K05814]
ugpE (GMOLON4_2157): sn-glycerol-3-phosphate-binding protein [K05815]
pstS (GMOLON4_3171): Phosphate-binding protein PstS [K02040]
pstC (GMOLON4_3170): Phosphate transport system permease protein [K02037]
pstA (GMOLON4_3169): Phosphate transport system permease protein PstA [K02038]
pstB (GMOLON4_3168): Phosphate import ATP-binding protein PstB [K02036; EC 7.3.2.1]
phnD (GMOLON4_2599): Phosphate/phosphite/phosphonate ABC transporter, periplasmic binding protein [K02044]
phnE (GMOLON4_2596): Phosphonate ABC transporter, permease protein PhnE [K02042]
phnE (GMOLON4_2597): Phosphonate ABC transporter, permease protein PhnE [K02042]
phnC (GMOLON4_2598): Phosphonates import ATP-binding protein PhnC [K02041; EC 7.3.2.2]
glnP (GMOLON4_1508): Glutamine ABC transporter glutamine-binding protein/permease protein [K10036, K10037]
artM (GMOLON4_1507): Arginine transport ATP-binding protein ArtM [K10038; EC 7.4.2.1]
gluB (GMOLON4_353): Glutamate-binding protein [K10005]
gluC (GMOLON4_354): Amino ABC transporter, permease, 3-TM region,His/Glu/Gln/Arg/opine family domain protein [K10006]
gluD (GMOLON4_355): Glutamate ABC transporter permease protein [K10007]
artP (GMOLON4_352): Arginine ABC transporter ATP-binding protein [K10008; EC 7.4.2.1]
livK (GMOLON4_2127): Branched-chain amino acid transport system substrate-binding protein [K01999]
braD (GMOLON4_1247): Branched-chain amino acid ABC-type transport system, permease component [K01997]
livH (GMOLON4_2117): Inner-membrane translocator [K01997]
livH (GMOLON4_2201): LivH protein [K01997]
livM (GMOLON4_1246): Branched-chain amino acid transport system permease protein LivM [K01998]
livG (GMOLON4_2116): Branched chain amino acid ABC transporter, permease/ATP-binding protein [K01995, K01998]
braF (GMOLON4_1248): High-affinity branched-chain amino acid ABC transporter, ATP-binding protein [K01995]
livG (GMOLON4_2199): Putative branched-chain amino acid ABC transporter [K01995]
braG (GMOLON4_1249): High-affinity branched-chain amino acid transport protein (ABC superfamily, ATP-binding protein) [K01996]
livF (GMOLON4_2115): Branched-chain amino acid transport system ATP-binding protein [K01996]
livF (GMOLON4_2198): Leucine/isoleucine/valine transporter ATP-binding subunit [K01996]
metQ (GMOLON4_2395): D-methionine-binding lipoprotein MetQ [K02073]
metP (GMOLON4_1829): Methionine import system permease protein MetP [K02072]
metP (GMOLON4_2393): Methionine import system permease protein MetP [K02072]
metN (GMOLON4_1830): DL-methionine transporter ATP-binding subunit [K02071]
metN (GMOLON4_2394): Methionine import ATP-binding protein MetN [K02071]
mntA (GMOLON4_945): ABC-type metal ion transport system, periplasmic component/surface adhesin [K11707]
iutC (GMOLON4_943): ABC-type iron uptake system membrane protein [K11708]
mntC (GMOLON4_942): ABC-type Mn2+/Zn2+ transport system, permease component [K11709]
adcC (GMOLON4_944): Putative zinc transport system ATP-binding protein AdcC [K11710; EC 7.2.2.5]
bioY (GMOLON4_776): Uncharacterized conserved protein [K03523]
cbiQ (GMOLON4_774): ABC-type cobalt transport system, permease protein [K16783]
bioM (GMOLON4_775): Biotin transport ATP-binding protein BioM [K16784; EC 7.6.2.-]
tagH (GMOLON4_2034): Polysaccharide export system ATP-binding protein [K09693; EC 7.5.2.4]
tagH (GMOLON4_2052): ABC transporter ATP-binding protein [K09693; EC 7.5.2.4]
GMOLON4_1555: Putative ABC transport system, permease protein [K09813]
GMOLON4_2797: Putative ABC transport system transmembrane protein [K09813]
GMOLON4_507: ABC transporter substrate-binding protein [K09813]
hrtA (GMOLON4_1556): Putative hemin import ATP-binding protein HrtA [K09814; EC 7.6.2.-]
hrtA (GMOLON4_2798): Putative hemin import ATP-binding protein [K09814; EC 7.6.2.-]
ytrE (GMOLON4_508): ABC transporter ATP-binding protein YtrE [K09814; EC 7.6.2.-]
ftsX (GMOLON4_1208): Cell division protein FtsX [K09811]
ftsE (GMOLON4_1209): Cell division ATP-binding protein [K09812]
lmrA (GMOLON4_2926): ABC transporter transmembrane region family protein [K18887]
mdlB (GMOLON4_2927): ABC transporter transmembrane region family protein [K18888]
yheS (GMOLON4_330): Putative ABC transporter ATP-binding protein YheS [K18230]
